Metabolic network seed_Seed243274_1 of Thermotoga maritima (strain ATCC 43589 / DSM 3109 / JCM 10099 / NBRC 100826 / MSB8): one group of reactions.

- D-erythro-1-(Imidazol-4-yl)glycerol 3-phosphate hydro-lyase (rxn02473): D-erythro-1-(imidazol-4-yl)glycerol 3-phosphate => 3-(imidazol-4-yl)-2-oxopropyl phosphate + H2O [cytoplasm]. Genes: peg.1029
- glycerone-phosphate phosphate-lyase (methylglyoxal-forming) (rxn00748): dihydroxyacetone phosphate => methylglyoxal + phosphate [cytoplasm]. Genes: peg.1174
- (R,R)-tartrate hydro-lyase (oxaloacetate-forming) (rxn00245): (2R,3R)-tartrate => oxaloacetate + H2O [cytoplasm]. Genes: peg.534 and peg.535
- O-phospho-L-homoserine phosphate-lyase (adding water;L-threonine-forming) (rxn01069): O-phospho-L-homoserine + H2O => L-threonine + phosphate [cytoplasm]. Genes: peg.540
- 4-methyl-3-hydroxy-hexanoyl-ACP hydro-lyase (rxn05361): 4-methyl-3-hydroxy-hexanoyl-ACP <=> 4-methyl-trans-hex-2-enoyl-ACP + H2O [cytoplasm]. Genes: peg.794
- 6-methyl-3-hydroxy-octanoyl-ACP hydro-lyase (rxn05365): 6-methyl-3-hydroxy-octanoyl-ACP <=> 6-methyl-trans-oct-2-enoyl-ACP + H2O [cytoplasm]. Genes: peg.794
- 8-methyl-3-hydroxy-decanoyl-ACP hydro-lyase (rxn05369): 8-methyl-3-hydroxy-decanoyl-ACP <=> 8-methyl-trans-dec-2-enoyl-ACP + H2O [cytoplasm]. Genes: peg.794
- 10-methyl-3-hydroxy-dodecanoyl-ACP hydro-lyase (rxn05373): 10-methyl-trans-dodec-2-enoyl-ACP + H2O <=> 10-methyl-3-hydroxy-dodecanoyl-ACP [cytoplasm]. Genes: peg.794
- 12-methyl-3-hydroxy-tetra-decanoyl-ACP hydro-lyase (rxn05377): 12-methyl-trans-tetra-dec-2-enoyl-ACP + H2O <=> 12-methyl-3-hydroxy-tetra-decanoyl-ACP [cytoplasm]. Genes: peg.794
- 14-methyl-3-hydroxy-hexa-decanoyl-ACP hydro-lyase (rxn05381): 14-methyl-trans-hexa-dec-2-enoyl-ACP + H2O <=> 14-methyl-3-hydroxy-hexa-decanoyl-ACP [cytoplasm]. Genes: peg.794
- 5-methyl-3-hydroxy-hexanoyl-ACP hydro-lyase (rxn05386): 5-methyl-3-hydroxy-hexanoyl-ACP <=> 5-methyl-trans-hex-2-enoyl-ACP + H2O [cytoplasm]. Genes: peg.794
- 7-methyl-3-hydroxy-octanoyl-ACP hydro-lyase (rxn05390): 7-methyl-3-hydroxy-octanoyl-ACP <=> 7-methyl-trans-oct-2-enoyl-ACP + H2O [cytoplasm]. Genes: peg.794
- 9-methyl-3-hydroxy-decanoyl-ACP hydro-lyase (rxn05394): 9-methyl-3-hydroxy-decanoyl-ACP <=> 9-methyl-trans-dec-2-enoyl-ACP + H2O [cytoplasm]. Genes: peg.794
- 11-methyl-3-hydroxy-dodecanoyl-ACP hydro-lyase (rxn05398): 11-methyl-trans-dodec-2-enoyl-ACP + H2O <=> 11-methyl-3-hydroxy-dodecanoyl-ACP [cytoplasm]. Genes: peg.794
- 13-methyl-3-hydroxy-tetra-decanoyl-ACP hydro-lyase (rxn05402): 13-methyl-trans-tetra-dec-2-enoyl-ACP + H2O <=> 13-methyl-3-hydroxy-tetra-decanoyl-ACP [cytoplasm]. Genes: peg.794
- 15-methyl-3-hydroxy-hexa-decanoyl-ACP hydro-lyase (rxn05406): 15-methyl-trans-hexa-dec-2-enoyl-ACP + H2O <=> 15-methyl-3-hydroxy-hexa-decanoyl-ACP [cytoplasm]. Genes: peg.794
- 4-methyl-3-hydroxy-pentanoyl-ACP hydro-lyase (rxn05411): 4-methyl-3-hydroxy-pentanoyl-ACP <=> 4-methyl-trans-pent-2-enoyl-ACP + H2O [cytoplasm]. Genes: peg.794
- 6-methyl-3-hydroxy-heptanoyl-ACP hydro-lyase (rxn05415): 6-methyl-3-hydroxy-heptanoyl-ACP <=> 6-methyl-trans-hept-2-enoyl-ACP + H2O [cytoplasm]. Genes: peg.794
- 8-methyl-3-hydroxy-nonanoyl-ACP hydro-lyase (rxn05419): 8-methyl-3-hydroxy-nonanoyl-ACP <=> 8-methyl-trans-non-2-enoyl-ACP + H2O [cytoplasm]. Genes: peg.794
- 10-methyl-3-hydroxy-undecanoyl-ACP hydro-lyase (rxn05423): 10-methyl-trans-undec-2-enoyl-ACP + H2O <=> 10-methyl-3-hydroxy-undecanoyl-ACP [cytoplasm]. Genes: peg.794
- 12-methyl-3-hydroxy-tridecanoyl-ACP hydro-lyase (rxn05427): 12-methyl-trans-tridec-2-enoyl-ACP + H2O <=> 12-methyl-3-hydroxy-tridecanoyl-ACP [cytoplasm]. Genes: peg.794
- 14-methyl-3-hydroxy-pentadecanoyl-ACP hydro-lyase (rxn05431): 14-methyl-trans-pentadec-2-enoyl-ACP + H2O <=> 14-methyl-3-hydroxy-pentadecanoyl-ACP [cytoplasm]. Genes: peg.794
- trans-Octodec-2-enoyl-ACP hydro-lyase (rxn05462): 3-Hydroxyoctodecanoyl-ACP <=> trans-Octodec-2-enoyl-ACP + H2O [cytoplasm]. Genes: peg.794
- prephenate hydro-lyase (decarboxylating; phenylpyruvate-forming) (rxn01000): H(+) + prephenate => CO2 + 3-phenylpyruvate + H2O [cytoplasm]. Genes: peg.1907
- 2-Dehydro-3-deoxy-D-arabino-heptonate 7-phosphate phosphate-lyase (cyclyzing) (rxn02212): 7-phospho-2-dehydro-3-deoxy-D-arabino-heptonate => 3-dehydroquinate + phosphate [cytoplasm]. Genes: peg.343
- 3-Dehydroquinate hydro-lyase (rxn02213): 3-dehydroquinate => 3-dehydroshikimate + H2O [cytoplasm]. Genes: peg.344
- citrate hydro-lyase (cis-aconitate-forming) (rxn00974): cis-aconitate + H2O <=> citrate [cytoplasm]. Genes: peg.287 and peg.288
- isocitrate hydro-lyase (cis-aconitate-forming) (rxn01388): cis-aconitate + H2O <=> isocitrate(3-) [cytoplasm]. Genes: peg.287 and peg.288
- citrate hydroxymutase (rxn00973): citrate <=> isocitrate(3-) [cytoplasm]. Genes: peg.287 and peg.288
- 2-Isopropylmalate hydro-lyase (rxn02789): 2-isopropylmaleate + H2O <=> (2S)-2-isopropylmalate [cytoplasm]. Genes: (peg.287 and peg.288) or (peg.548 and peg.549)
- 3-Isopropylmalate hydro-lyase (rxn02811): 2-isopropylmaleate + H2O <=> (2R,3S)-3-isopropylmalate [cytoplasm]. Genes: (peg.287 and peg.288) or (peg.548 and peg.549)
- D-mannonate hydro-lyase (rxn03885): D-mannonate => 2-dehydro-3-deoxy-D-gluconate + H2O [cytoplasm]. Genes: peg.69
- dTDPglucose 4,6-hydro-lyase (rxn01997): dTDP-alpha-D-glucose => dTDP-4-dehydro-6-deoxy-alpha-D-glucose + H2O [cytoplasm]
- L-serine hydro-lyase [adding 1-C-(indol-3-yl)glycerol 3-phosphate; L-tryptophan and glyceraldehyde-3-phosphate-forming] (rxn01964): L-tryptophan + D-glyceraldehyde 3-phosphate + H2O <=> (1S,2R)-1-C-(indol-3-yl)glycerol 3-phosphate + L-serine [cytoplasm]. Genes: peg.136 and peg.137
- L-serine hydro-lyase (adding indole; L-tryptophan-forming) (rxn00474): L-tryptophan + H2O <=> indole + L-serine [cytoplasm]. Genes: peg.136 and peg.137
- uracil hydro-lyase (adding D-ribose 5-phosphate;pseudouridine-5'-phosphate-forming) (rxn00776): alpha-D-ribofuranose 5-phosphate + Uracil <=> 2 H(+) + psi-UMP + H2O [cytoplasm]. Genes: (peg.1558 and peg.849) or (peg.261 and peg.456 and peg.932)
- (R)-2,3-Dihydroxy-3-methylpentanoate hydro-lyase (rxn03437): (2R,3R)-2,3-dihydroxy-3-methylpentanoate => (S)-3-methyl-2-oxopentanoate + H2O [cytoplasm]. Genes: peg.545
- (S)-malate hydro-lyase (fumarate-forming) (rxn00799): (S)-malate <=> fumarate + H2O [cytoplasm]. Genes: peg.534 and peg.535
- O-Phospho-4-hydroxy-L-threonine phospho-lyase (adding water) (rxn03446): 4-(phosphooxy)-L-threonine + H2O => 4-hydroxy-L-threonine + phosphate [cytoplasm]. Genes: peg.540
- 5-O-(1-Carboxyvinyl)-3-phosphoshikimate phosphate-lyase (chorismate-forming) (rxn01255): 5-O-(1-carboxyvinyl)-3-phosphoshikimate => chorismate + phosphate [cytoplasm]. Genes: peg.342
- 2,3-Dihydroxy-3-methylbutanoate hydro-lyase (rxn00898): (2R)-2,3-dihydroxy-3-methylbutanoate => 3-methyl-2-oxobutanoate + H2O [cytoplasm]. Genes: peg.545
- 2-phospho-D-glycerate hydro-lyase (phosphoenolpyruvate-forming) (rxn00459): (2R)-2-phosphoglycerate <=> phosphoenolpyruvate + H2O [cytoplasm]. Genes: peg.869

Group: Lyases: carbon-oxygen lyases (EC 4.2)
